UDP-N-acetyl-alpha-D-glucosamine biosynthesis in Cytospora schulzeri

Class: Nucleotide-sugar biosynthesis. Proteins placed by automatic annotation (unreviewed entries).

Sub-pathway: N-acetyl-alpha-D-glucosamine 1-phosphate from alpha-D-glucosamine 6-phosphate (route I)
Step 1 of 2: glucosamine-phosphate N-acetyltransferase (EC 2.3.1.4). Genes: VMCG_08784 (A0A423VRW2), VMCG_01733 (A0A423X438)
  D-glucosamine 6-phosphate + acetyl-CoA = N-acetyl-D-glucosamine 6-phosphate + CoA + H(+) [RHEA:10292]
Step 2 of 2: phosphoacetylglucosamine mutase (EC 5.4.2.3). Genes: VMCG_00964 (A0A423X6N9)
  N-acetyl-alpha-D-glucosamine 1-phosphate = N-acetyl-D-glucosamine 6-phosphate [RHEA:23804]

Sub-pathway: alpha-D-glucosamine 6-phosphate from D-fructose 6-phosphate
Step 1 of 1: glutamine--fructose-6-phosphate transaminase (isomerizing) (EC 2.6.1.16). Genes: VMCG_07269 (A0A423WAK4)
  D-fructose 6-phosphate + L-glutamine = D-glucosamine 6-phosphate + L-glutamate [RHEA:13237]

Not placed at a step:
Other members. Genes: VMCG_01841 (A0A423X3Z1)
